L-homocysteine biosynthesis in Microbacterium hominis

Class: Amino-acid biosynthesis. Proteins placed by automatic annotation (unreviewed entries).

Sub-pathway: L-homocysteine from S-adenosyl-L-homocysteine
Step 1 of 1: adenosylhomocysteinase (EC 3.13.2.1). Genes: ahcY (RM52_02575, A0A0B4DZ47), ahcY (HQM25_11980, A0A7D4TP23)
  S-adenosyl-L-homocysteine + H2O = L-homocysteine + adenosine [RHEA:21708]
